Organism: Homo sapiens

Components:
1. SHMT2 (Serine hydroxymethyltransferase, mitochondrial, UniProt P34897)
2. BRCC3 (Lys-63-specific deubiquitinase BRCC36, UniProt P46736)
3. ABRAXAS2 (BRISC complex subunit Abraxas 2, UniProt Q15018)
4. ABRAXAS1 (BRCA1-A complex subunit Abraxas 1, UniProt Q6UWZ7)
5. C9orf85 (Uncharacterized protein C9orf85, UniProt Q96MD7)
6. BABAM1 (BRISC and BRCA1-A complex member 1, UniProt Q9NWV8)
7. BABAM2 (BRISC and BRCA1-A complex member 2, UniProt Q9NXR7)

hu.MAP: huMAP3_02592.1
Evidence: machine learning method evidence used in automatic assertion (ECO:0008004)

Complex: Predicted complex ABRAXAS1-ABRAXAS2-BABAM1-BABAM2 and others
Complex Portal accession: CPX-23447